# Cell wall organisation > cutin and suberin > export

Organism: Allium sativum
Source: MapMan bin assignment (PLAZA 5.0)

Cell wall organisation > cutin and suberin > export > suberin/cutin lipid exporter (DSO) (4):
- Asa2G02698
- Asa3G02006
- Asa3G02008
- Asa4G02701

Cell wall organisation > cutin and suberin > export > wax lipid exporter (CER5) (2):
- Asa2G07027
- Asa2G01001

Cell wall organisation > cutin and suberin > export > cuticular lipid exporter (PEC1) (1):
- Asa6G01604

Cell wall organisation > cutin and suberin > export > cuticular lipid transfer accessory factor (LTPG) (2):
- Asa5G04418
- Asa5G04429

Identifier: 21.9.4
Parent bin: Cell wall organisation > cutin and suberin
Child terms with annotated genes: Cell wall organisation > cutin and suberin > export > suberin/cutin lipid exporter (DSO) (4); Cell wall organisation > cutin and suberin > export > wax lipid exporter (CER5) (2); Cell wall organisation > cutin and suberin > export > cuticular lipid exporter (PEC1) (1); Cell wall organisation > cutin and suberin > export > cuticular lipid transfer accessory factor (LTPG) (2)
